Phenylalanine metabolism - Clostridium drakei
KEGG pathway cdrk00360
Organism: Clostridium drakei (Prokaryotes > Bacteria > Clostridia > Clostridium)
Derived from the reference map by orthology, which does not show that the pathway is active here.
Class: Metabolism > Amino acid metabolism

Reactions
  (3S)-3-Hydroxyadipyl-CoA => 3-Oxoadipyl-CoA. (3S)-3-Hydroxyadipyl-CoA + NAD+ <=> 3-Oxoadipyl-CoA + NADH + H+ (R06941, EC 1.1.1.157). Catalysed by 3-hydroxybutyryl-CoA dehydrogenase: B9W14_01130, B9W14_06500, B9W14_06720.
  trans-Cinnamate => Phenylpropanoate. Phenylpropanoate + NAD+ <=> trans-Cinnamate + NADH + H+ (R02252, EC 1.3.1.31). Catalysed by 2-enoate reductase: B9W14_14805, B9W14_22660, B9W14_03570.
  Phenylpyruvate <=> L-Phenylalanine. L-Phenylalanine + 2-Oxoglutarate <=> Phenylpyruvate + L-Glutamate (R00694, EC 2.6.1.1, 2.6.1.9). Catalysed by aspartate aminotransferase: B9W14_09070, B9W14_09350, B9W14_05755; histidinol-phosphate aminotransferase: B9W14_06675, B9W14_05045, B9W14_07725; aspartate aminotransferase: B9W14_19140.
  Phenethylamine <=> Phenylacetaldehyde. Phenethylamine + Oxygen + H2O <=> Phenylacetaldehyde + Ammonia + Hydrogen peroxide (R02613, EC 1.4.3.4). Catalysed by monoamine oxidase: B9W14_14560.
  Phenylethyl alcohol <=> Phenylacetaldehyde. Phenylethyl alcohol + NAD+ <=> Phenylacetaldehyde + NADH + H+ (R02611, EC 1.1.1.90). Catalysed by aryl-alcohol dehydrogenase: B9W14_22815.

Compounds on the reference map, across all species
Pyruvate; Acetyl-CoA; Succinate; L-Phenylalanine; L-Tyrosine; Acetaldehyde; Succinyl-CoA; Fumarate; Phenylpyruvate; trans-Cinnamate; Benzoyl-CoA; Phenylacetyl-CoA; 2-Hydroxy-2,4-pentadienoate; Phenylacetaldehyde; 4-Hydroxyphenylacetate; 3-(2-Hydroxyphenyl)propanoate; trans-2-Hydroxycinnamate; alpha-Oxo-benzeneacetic acid; 3-Oxoadipyl-CoA; D-Phenylalanine; 2-Phenylacetamide; 2-Hydroxy-3-phenylpropenoate; N-Acetyl-L-phenylalanine; 4-Hydroxy-2-oxopentanoate; 3-(2,3-Dihydroxyphenyl)propanoate; Phenylacetylglutamine; 2-Hydroxy-6-oxonona-2,4-diene-1,9-dioate; Phenethylamine; 3-Hydroxyphenylacetate; Phenylacetylglycine; Phenyllactate; Phenylpropanoate; 2-Hydroxyphenylacetate; Phenylethyl alcohol; 2,6-Dihydroxyphenylacetate; Phenylacetic acid; 3-(3-Hydroxyphenyl)propanoic acid; cis-3-(Carboxy-ethyl)-3,5-cyclo-hexadiene-1,2-diol; trans-3-Hydroxycinnamate; cis-3-(3-Carboxyethenyl)-3,5-cyclohexadiene-1,2-diol; trans-2,3-Dihydroxycinnamate; 2-Hydroxy-6-ketononatrienedioate; 5-Carboxy-2-pentenoyl-CoA; (3S)-3-Hydroxyadipyl-CoA; Phenylglyoxylyl-CoA; 3-Oxo-5,6-dehydrosuberyl-CoA; 3-Oxo-5,6-dehydrosuberyl-CoA semialdehyde; 2-Oxepin-2(3H)-ylideneacetyl-CoA; 2-(1,2-Epoxy-1,2-dihydrophenyl)acetyl-CoA

Related pathways
  Glycolysis / Gluconeogenesis; Citrate cycle (TCA cycle); Tyrosine metabolism; Benzoate degradation; Phenylalanine, tyrosine and tryptophan biosynthesis; Styrene degradation
